Folate biosynthesis - Nitrincola iocasae
KEGG pathway nik00790
Organism: Nitrincola iocasae (Prokaryotes > Bacteria > other Gammaproteobacteria > Nitrincola)
Projected from a reference pathway through KEGG orthologs, so not all of it need apply to this organism.
Class: Metabolism > Metabolism of cofactors and vitamins

[Molybdenum cofactor biosynthesis, GTP => molybdenum cofactor (module M00880, complete in this genome)]
1) GTP => (8S)-3',8-Cyclo-7,8-dihydroguanosine 5'-triphosphate. GTP + S-Adenosyl-L-methionine + Reduced acceptor <=> (8S)-3',8-Cyclo-7,8-dihydroguanosine 5'-triphosphate + 5'-Deoxyadenosine + L-Methionine + Acceptor (R09394, EC 4.1.99.22). Catalysed by GTP 3',8-cyclase: moaA (F5I99_06105).
2) (8S)-3',8-Cyclo-7,8-dihydroguanosine 5'-triphosphate => Precursor Z. (8S)-3',8-Cyclo-7,8-dihydroguanosine 5'-triphosphate + H2O <=> Precursor Z + Diphosphate (R11372, EC 4.6.1.17). Catalysed by cyclic pyranopterin monophosphate synthase: moaC (F5I99_06095).
3) Precursor Z => Molybdopterin. Precursor Z + 2 Thiocarboxy-[sulfur-carrier protein] <=> Molybdopterin + 2 Sulfur-carrier protein (R09395, EC 2.8.1.12). Catalysed by molybdopterin synthase catalytic subunit: moaE (F5I99_06100).
4) Molybdopterin => Adenylated molybdopterin. ATP + Molybdopterin <=> Diphosphate + Adenylated molybdopterin (R09726, EC 2.7.7.75). Catalysed by molybdopterin adenylyltransferase: moaB (F5I99_06045).
5) Adenylated molybdopterin => Molybdoenzyme molybdenum cofactor. Adenylated molybdopterin + Molybdate <=> Molybdoenzyme molybdenum cofactor + AMP + H2O (R09735, EC 2.10.1.1). Catalysed by molybdopterin molybdotransferase: F5I99_06050, F5I99_06090.

[Tetrahydrofolate biosynthesis, GTP => THF (module M00126, partly present)]
1) GTP => Formamidopyrimidine nucleoside triphosphate. GTP + H2O <=> Formamidopyrimidine nucleoside triphosphate (R00428, EC 3.5.4.16). Catalysed by GTP cyclohydrolase IA: folE (F5I99_09325); GTP cyclohydrolase IB: F5I99_12895.
2) Formamidopyrimidine nucleoside triphosphate => 2,5-Diaminopyrimidine nucleoside triphosphate. Formamidopyrimidine nucleoside triphosphate + H2O <=> 2,5-Diaminopyrimidine nucleoside triphosphate + Formate (R05046, EC 3.5.4.16). Catalysed by GTP cyclohydrolase IA: folE; GTP cyclohydrolase IB: F5I99_12895.
3) 2,5-Diaminopyrimidine nucleoside triphosphate <=> 2,5-Diamino-6-(5'-triphosphoryl-3',4'-trihydroxy-2'-oxopentyl)-amino-4-oxopyrimidine (R05048, EC 3.5.4.16). Catalysed by GTP cyclohydrolase IA: folE; GTP cyclohydrolase IB: F5I99_12895.
4) 2,5-Diamino-6-(5'-triphosphoryl-3',4'-trihydroxy-2'-oxopentyl)-amino-4-oxopyrimidine => 7,8-Dihydroneopterin 3'-triphosphate. 7,8-Dihydroneopterin 3'-triphosphate + H2O <=> 2,5-Diamino-6-(5'-triphosphoryl-3',4'-trihydroxy-2'-oxopentyl)-amino-4-oxopyrimidine (R04639, EC 3.5.4.16). Catalysed by GTP cyclohydrolase IA: folE; GTP cyclohydrolase IB: F5I99_12895.
5) 7,8-Dihydroneopterin 3'-triphosphate => Dihydroneopterin phosphate. Reaction R04638. No gene is listed for this step.
6) Dihydroneopterin phosphate => 7,8-Dihydroneopterin. Reaction R04621. No gene is listed for this step.
7) 7,8-Dihydroneopterin => 6-(Hydroxymethyl)-7,8-dihydropterin. 7,8-Dihydroneopterin <=> Glycolaldehyde + 6-(Hydroxymethyl)-7,8-dihydropterin (R03504, EC 4.1.2.25). Catalysed by 7,8-dihydroneopterin aldolase/epimerase/oxygenase: folB (F5I99_04425).
8) 6-(Hydroxymethyl)-7,8-dihydropterin => 6-Hydroxymethyl-7,8-dihydropterin diphosphate. ATP + 6-(Hydroxymethyl)-7,8-dihydropterin <=> AMP + 6-Hydroxymethyl-7,8-dihydropterin diphosphate (R03503, EC 2.7.6.3). Catalysed by 2-amino-4-hydroxy-6-hydroxymethyldihydropteridine diphosphokinase: folK (F5I99_02875), folK (F5I99_04430).
9) From the product of step 7: 6-(Hydroxymethyl)-7,8-dihydropterin => Dihydropteroate. 6-(Hydroxymethyl)-7,8-dihydropterin + 4-Aminobenzoate <=> Dihydropteroate + H2O (R03066, EC 2.5.1.15). Catalysed by dihydropteroate synthase: folP (F5I99_02750).
10) From the product of step 8: 6-Hydroxymethyl-7,8-dihydropterin diphosphate => Dihydropteroate. 6-Hydroxymethyl-7,8-dihydropterin diphosphate + 4-Aminobenzoate <=> Diphosphate + Dihydropteroate (R03067, EC 2.5.1.15). Catalysed by dihydropteroate synthase: folP.
11) Dihydropteroate => Dihydrofolate. ATP + Dihydropteroate + L-Glutamate <=> ADP + Orthophosphate + Dihydrofolate (R02237, EC 6.3.2.12, 6.3.2.17). Catalysed by dihydrofolate synthase / folylpolyglutamate synthase: folC (F5I99_10935).
12) Dihydrofolate <=> Tetrahydrofolate. Tetrahydrofolate + NAD+ <=> Dihydrofolate + NADH + H+ (R00936, EC 1.5.1.3). Catalysed by dihydrofolate reductase: F5I99_01095; dihydromonapterin reductase / dihydrofolate reductase: folM (F5I99_09330). Alternatively: Tetrahydrofolate + NADP+ <=> Dihydrofolate + NADPH + H+ (R00939, EC 1.5.1.3). Catalysed by dihydrofolate reductase: F5I99_01095; dihydromonapterin reductase / dihydrofolate reductase: folM.

[PreQ1 biosynthesis, GTP => 7-Aminomethyl-7-deazaguanine (module M00988, partly present)]
1) GTP => Formamidopyrimidine nucleoside triphosphate. Reaction R00428 (folE, F5I99_12895), as in step 1 of module M00126.
2) Formamidopyrimidine nucleoside triphosphate => 2,5-Diaminopyrimidine nucleoside triphosphate. Reaction R05046 (folE, F5I99_12895), as in step 2 of module M00126.
3) 2,5-Diaminopyrimidine nucleoside triphosphate => 2,5-Diamino-6-(5'-triphosphoryl-3',4'-trihydroxy-2'-oxopentyl)-amino-4-oxopyrimidine. Reaction R05048 (folE, F5I99_12895), as in step 3 of module M00126.
4) 2,5-Diamino-6-(5'-triphosphoryl-3',4'-trihydroxy-2'-oxopentyl)-amino-4-oxopyrimidine => 7,8-Dihydroneopterin 3'-triphosphate. Reaction R04639 (folE, F5I99_12895), as in step 4 of module M00126.
5) 7,8-Dihydroneopterin 3'-triphosphate => 6-Carboxy-5,6,7,8-tetrahydropterin. Reaction R09959. No gene is listed for this step.
6) 6-Carboxy-5,6,7,8-tetrahydropterin => 7-Carboxy-7-carbaguanine. 6-Carboxy-5,6,7,8-tetrahydropterin <=> 7-Carboxy-7-carbaguanine + Ammonia (R10002, EC 4.3.99.3). Catalysed by 7-carboxy-7-deazaguanine synthase: queE (F5I99_11275).
7) 7-Carboxy-7-carbaguanine => 7-Cyano-7-carbaguanine. 2 ATP + Ammonia + 7-Carboxy-7-carbaguanine <=> 2 AMP + 2 Diphosphate + 7-Cyano-7-carbaguanine (R09978, EC 6.3.4.20). Catalysed by 7-cyano-7-deazaguanine synthase: queC (F5I99_12075).
8) 7-Cyano-7-carbaguanine => 7-Aminomethyl-7-carbaguanine. 7-Aminomethyl-7-carbaguanine + 2 NADP+ <=> 7-Cyano-7-carbaguanine + 2 NADPH + 2 H+ (R07605, EC 1.7.1.13). Catalysed by 7-cyano-7-deazaguanine reductase: queF (F5I99_06330).

[Further reactions]
  GTP => 2,5-Diamino-6-(5-phospho-D-ribosylamino)pyrimidin-4(3H)-one. GTP + 4 H2O <=> Formate + 2,5-Diamino-6-(5-phospho-D-ribosylamino)pyrimidin-4(3H)-one + 2 Orthophosphate (R00425, EC 3.5.4.25). Catalysed by GTP cyclohydrolase II: ribA (F5I99_01590); 3,4-dihydroxy 2-butanone 4-phosphate synthase / GTP cyclohydrolase II: ribB (F5I99_01565).
  7,8-Dihydroneopterin 3'-triphosphate <=> 7,8-Dihydromonapterin 3'-triphosphate (R11082, EC 5.1.99.7). Catalysed by D-erythro-7,8-dihydroneopterin triphosphate epimerase: folX (F5I99_09320).
  7,8-Dihydroneopterin => 7,8-Dihydroxanthopterin. 7,8-Dihydroneopterin + Oxygen <=> 7,8-Dihydroxanthopterin + Formate + Glycolaldehyde (R11037, EC 1.13.11.81). Catalysed by 7,8-dihydroneopterin aldolase/epimerase/oxygenase: folB.
  7,8-Dihydroneopterin <=> 7,8-Dihydromonapterin (R11073, EC 5.1.99.8). Catalysed by 7,8-dihydroneopterin aldolase/epimerase/oxygenase: folB.
  7,8-Dihydromonapterin => 5,6,7,8-Tetrahydromonapterin. 5,6,7,8-Tetrahydromonapterin + NADP+ <=> 7,8-Dihydromonapterin + NADPH + H+ (R11019, EC 1.5.1.50). Catalysed by dihydromonapterin reductase / dihydrofolate reductase: folM.
  Dihydrofolate <=> Folate. Dihydrofolate + NAD+ <=> Folate + NADH + H+ (R02235, EC 1.5.1.3). Catalysed by dihydrofolate reductase: F5I99_01095.
  Folate => Tetrahydrofolate. Tetrahydrofolate + 2 NAD+ <=> Folate + 2 NADH + 2 H+ (R00937, EC 1.5.1.3). Catalysed by dihydrofolate reductase: F5I99_01095.
  Tetrahydrofolate <=> THF-L-glutamate. ATP + Tetrahydrofolate + L-Glutamate <=> ADP + Orthophosphate + THF-L-glutamate (R00942, EC 6.3.2.17). Catalysed by dihydrofolate synthase / folylpolyglutamate synthase: folC.
  Folate => Tetrahydrofolate. Tetrahydrofolate + 2 NADP+ <=> Folate + 2 NADPH + 2 H+ (R00940, EC 1.5.1.3). Catalysed by dihydrofolate reductase: F5I99_01095.
  Dihydrofolate <=> Folate. Dihydrofolate + NADP+ <=> Folate + NADPH + H+ (R02236, EC 1.5.1.3). Catalysed by dihydrofolate reductase: F5I99_01095.
  4a-Hydroxytetrahydrobiopterin => Dihydrobiopterin. 4a-Hydroxytetrahydrobiopterin <=> Dihydrobiopterin + H2O (R04734, EC 4.2.1.96). Catalysed by 4a-hydroxytetrahydrobiopterin dehydratase: F5I99_04575.
  7,8-Dihydrobiopterin => Tetrahydrobiopterin. Tetrahydrobiopterin + NADP+ <=> 7,8-Dihydrobiopterin + NADPH + H+ (R11765, EC 1.5.1.3). Catalysed by dihydrofolate reductase: F5I99_01095.
  Molybdoenzyme molybdenum cofactor => Guanylyl molybdenum cofactor. Molybdoenzyme molybdenum cofactor + GTP <=> Guanylyl molybdenum cofactor + Diphosphate (R11581, EC 2.7.7.77). Catalysed by molybdenum cofactor guanylyltransferase: mobA (F5I99_06080).
  Chorismate => 4-Amino-4-deoxychorismate. Chorismate + L-Glutamine <=> 4-Amino-4-deoxychorismate + L-Glutamate (R01716, EC 2.6.1.85). Catalysed by para-aminobenzoate synthetase component I: pabB (F5I99_10835).
  4-Amino-4-deoxychorismate => 4-Aminobenzoate. 4-Amino-4-deoxychorismate <=> 4-Aminobenzoate + Pyruvate (R05553, EC 4.1.3.38). Catalysed by 4-amino-4-deoxychorismate lyase: pabC (F5I99_08710).
  5,6,7,8-Tetrahydromethanopterin => Tetrahydrosarcinapterin. ATP + 5,6,7,8-Tetrahydromethanopterin + L-Glutamate <=> ADP + Orthophosphate + Tetrahydrosarcinapterin (R09594, EC 6.3.2.33). Catalysed by tetrahydromethanopterin:alpha-L-glutamate ligase: F5I99_17995.
  5-Phospho-alpha-D-ribose 1-diphosphate + 4-Hydroxybenzoate => 4-(beta-D-Ribofuranosyl)phenol 5'-phosphate. 5-Phospho-alpha-D-ribose 1-diphosphate + 4-Hydroxybenzoate <=> 4-(beta-D-Ribofuranosyl)phenol 5'-phosphate + CO2 + Diphosphate (R11102, EC 2.4.2.54). Catalysed by beta-ribofuranosylaminobenzene 5'-phosphate synthase: F5I99_01510.
  THF-polyglutamate <=> THF-polyglutamate. ATP + THF-polyglutamate(n) + L-Glutamate <=> ADP + Orthophosphate + THF-polyglutamate(n+1) (R04241, EC 6.3.2.17). Catalysed by dihydrofolate synthase / folylpolyglutamate synthase: folC.

[Modules complete in this genome]
  Molybdenum cofactor biosynthesis, GTP => molybdenum cofactor (M00880)
